A KEGG organism pathway
Organism: Pongo pygmaeus (Bornean orangutan) (Eukaryotes > Animals > Mammals > Primates)
Genes are placed on KEGG's reference pathway by orthology. The organism may not use every step.

[Reaction sequence 1]
1. Lactosylceramide => Globotriaosylceramide. UDP-D-galactose + Lactosylceramide <=> UDP + Globotriaosylceramide (R05960, EC 2.4.1.228). Catalysed by lactosylceramide 4-alpha-galactosyltransferase: A4GALT (129023353).
2. Globotriaosylceramide => Globoside. UDP-N-acetyl-D-galactosamine + Globotriaosylceramide <=> UDP + Globoside (R05962, EC 2.4.1.79). Catalysed by galactosylgalactosylglucosylceramide beta-D-acetylgalactosaminyltransferase: B3GALNT1 (129033748).

[Further reactions]
- Lactosylceramide => iGb3-Cer. UDP-D-galactose + Lactosylceramide <=> UDP + iGb3-Cer (R11320, EC 2.4.1.87). Catalysed by alpha-1,3-galactosyltransferase 2: A3GALT2 (129020048).
- iGb3-Cer => iGb4-Cer. UDP-N-acetyl-D-galactosamine + iGb3-Cer <=> UDP + iGb4-Cer (R11321, EC 2.4.1.79). Catalysed by galactosylgalactosylglucosylceramide beta-D-acetylgalactosaminyltransferase: B3GALNT1.
- iGb4-Cer => (Gal)2 (GalNAc)2 (Glc)1 (Cer)1. UDP-N-acetyl-D-galactosamine + iGb4-Cer <=> UDP + G02977 (R11322, EC 2.4.1.88). Catalysed by globoside alpha-N-acetylgalactosaminyltransferase: GBGT1 (129043973).
- Globotriaosylceramide => Lactosylceramide. H2O + Globotriaosylceramide <=> D-Galactose + Lactosylceramide (R05961, EC 3.2.1.22). Catalysed by alpha-galactosidase: GLA (129024606).
- Globoside => Globotriaosylceramide. H2O + Globoside <=> N-Acetyl-D-galactosamine + Globotriaosylceramide (R05963, EC 3.2.1.52). Catalysed by hexosaminidase: HEXA (129014283), HEXB (129036081).
- Globoside => Galactosylgloboside. UDP-D-galactose + Globoside <=> UDP + Galactosylgloboside (R05964, EC 2.4.1.-). Catalysed by beta-1,3-galactosyltransferase 5: B3GALT5 (129022494).
- (Gal)4 (GalNAc)1 (Glc)1 (GlcNAc)1 (Cer)1 => (Gal)4 (GalNAc)1 (Glc)1 (GlcNAc)1 (LFuc)1 (Cer)1. GDP-L-fucose + G00103 <=> GDP + G00104 (R05904, EC 2.4.1.152). Catalysed by 4-galactosyl-N-acetylglucosaminide 3-alpha-L-fucosyltransferase: FUT9 (129038170).
- Galactosylgloboside => Monosialylgalactosylgloboside. CMP-N-acetylneuraminate + Galactosylgloboside <=> CMP + Monosialylgalactosylgloboside (R05967, EC 2.4.3.2). Catalysed by beta-galactoside alpha-2,3-sialyltransferase (sialyltransferase 4A): ST3GAL1 (129042320); beta-galactoside alpha-2,3-sialyltransferase (sialyltransferase 4B): ST3GAL2 (129015753).
- Monosialylgalactosylgloboside => V3(NeuAc)2-Gb5Cer. Monosialylgalactosylgloboside + CMP-N-acetylneuraminate <=> V3(NeuAc)2-Gb5Cer + CMP (R13175, EC 2.4.3.8). Catalysed by alpha-N-acetylneuraminate alpha-2,8-sialyltransferase (sialyltransferase 8A): ST8SIA1 (129010874).
- Galactosylgloboside => Globo-H. GDP-L-fucose + Galactosylgloboside <=> GDP + Globo-H (R05968, EC 2.4.1.69). Catalysed by galactoside 2-L-fucosyltransferase 1/2: FUT1 (129019785), 129019787, FUT2 (129019790).
- Globo-H => Globo-A. Globo-H + UDP-N-acetyl-D-galactosamine <=> Globo-A + UDP (R13171, EC 2.4.1.40). Catalysed by histo-blood group ABO system transferase: ABO (129043934).
- Globo-H => Globo-B. Globo-H + UDP-D-galactose <=> Globo-B + UDP (R13172, EC 2.4.1.37). Catalysed by histo-blood group ABO system transferase: ABO.
- Globoside => Forssman antigen. UDP-N-acetyl-D-galactosamine + Globoside <=> UDP + Forssman antigen (R05965, EC 2.4.1.88). Catalysed by globoside alpha-N-acetylgalactosaminyltransferase: GBGT1.
- Forssman antigen => Globoside. H2O + Forssman antigen <=> N-Acetyl-D-galactosamine + Globoside (R05966, EC 3.2.1.49). Catalysed by alpha-N-acetylgalactosaminidase: NAGA (129023331).
- Globoside => IV4-alpha-Gal-Gb4Cer. UDP-D-galactose + Globoside <=> UDP + IV4-alpha-Gal-Gb4Cer (R11376, EC 2.4.1.228). Catalysed by lactosylceramide 4-alpha-galactosyltransferase: A4GALT.
- IV4-alpha-Gal-Gb4Cer => NORint. UDP-N-acetyl-D-galactosamine + IV4-alpha-Gal-Gb4Cer <=> UDP + NORint (R11379, EC 2.4.1.79). Catalysed by galactosylgalactosylglucosylceramide beta-D-acetylgalactosaminyltransferase: B3GALNT1.
- NORint => NOR2 antigen. UDP-D-galactose + NORint <=> UDP + NOR2 antigen (R11377, EC 2.4.1.228). Catalysed by lactosylceramide 4-alpha-galactosyltransferase: A4GALT.

The pathway described above: Glycosphingolipid biosynthesis - globo and isoglobo series - Pongo pygmaeus (Bornean orangutan)
KEGG pathway ppyg00603
Class: Metabolism > Glycan biosynthesis and metabolism

[Modules complete in this genome]
- Glycosphingolipid biosynthesis, globo-series, LacCer => Gb4Cer (M00068)
